# DPYSL4
Organism: Homo sapiens
Evidence: text mining, prediction, high-throughput screens or automatic expansion of pathway diagrams; not curated as such by hand
Identifier: O14531
Protein name: Dihydropyrimidinase-related protein 4

Text-mined or predicted regulation:
Transcription factors without a cited paper, each regulates transcription of DPYSL4: CTCF, HNF4A, TFAP2C [PAZAR, DoRothEA confidence D]; EGR1 [HOCOMOCO, PAZAR, DoRothEA confidence C]; MYC [ENCODE-proximal]; REST [ENCODE-proximal, ReMap, DoRothEA confidence D]